L-histidine biosynthesis in Moesziomyces aphidis

Class: Amino-acid biosynthesis. Proteins placed by automatic annotation (unreviewed entries).

Sub-pathway: L-histidine from 5-phospho-alpha-D-ribose 1-diphosphate
Step 3 of 9: phosphoribosyl-AMP cyclohydrolase (EC 3.5.4.19); phosphoribosyl-ATP diphosphatase (EC 3.6.1.31); histidinol dehydrogenase (EC 1.1.1.23). Genes: PaG_00464 (W3VTQ2)
  1-(5-phospho-beta-D-ribosyl)-5'-AMP + H2O = 1-(5-phospho-beta-D-ribosyl)-5-[(5-phospho-beta-D-ribosylamino)methylideneamino]imidazole-4-carboxamide [RHEA:20049]
  1-(5-phospho-beta-D-ribosyl)-ATP + H2O = 1-(5-phospho-beta-D-ribosyl)-5'-AMP + diphosphate + H(+) [RHEA:22828]
  L-histidinol + 2 NAD(+) + H2O = L-histidine + 2 NADH + 3 H(+) [RHEA:20641]
Step 4 of 9: 1-(5-phosphoribosyl)-5-[(5-phosphoribosylamino)methylideneamino]imidazole-4-carboxamide isomerase (EC 5.3.1.16). Genes: PaG_06292 (W3VDS9)
  1-(5-phospho-beta-D-ribosyl)-5-[(5-phospho-beta-D-ribosylamino)methylideneamino]imidazole-4-carboxamide = 5-[(5-phospho-1-deoxy-D-ribulos-1-ylimino)methylamino]-1-(5-phospho-beta-D-ribosyl)imidazole-4-carboxamide [RHEA:15469]
Step 6 of 9: imidazoleglycerol-phosphate dehydratase (EC 4.2.1.19). Genes: PaG_04968 (W3VJU6)
  D-erythro-1-(imidazol-4-yl)glycerol 3-phosphate = 3-(imidazol-4-yl)-2-oxopropyl phosphate + H2O [RHEA:11040]
Step 8 of 9: histidinol-phosphatase (EC 3.1.3.15). Genes: PaG_03860 (W3VJQ6)
  L-histidinol phosphate + H2O = L-histidinol + phosphate [RHEA:14465]
